# C5-Branched dibasic acid metabolism - Bacteroides sp. CACC 737
KEGG pathway bace00660
Organism: Bacteroides sp. CACC 737 (Prokaryotes > Bacteria > Bacteroidota > Bacteroides)
Projected from a reference pathway through KEGG orthologs, so not all of it need apply to this organism.
Only part of this genome's gene assignments is listed here.
Class: Metabolism > Carbohydrate metabolism

Isoleucine biosynthesis, pyruvate => 2-oxobutanoate (module M00535, complete in this genome):
1. Pyruvate => (R)-2-Methylmalate. Reaction R07399.
2. (R)-2-Methylmalate <=> 2-Methylmaleate. (R)-2-Methylmalate <=> 2-Methylmaleate + H2O (R03896, EC 4.2.1.35). Catalysed by 3-isopropylmalate/(R)-2-methylmalate dehydratase large subunit: leuC (H1A11_01760); 3-isopropylmalate/(R)-2-methylmalate dehydratase small subunit: leuD (H1A11_01765).
3. 2-Methylmaleate <=> D-erythro-3-Methylmalate. 2-Methylmaleate + H2O <=> D-erythro-3-Methylmalate (R03898, EC 4.2.1.35). Catalysed by 3-isopropylmalate/(R)-2-methylmalate dehydratase large subunit: leuC; 3-isopropylmalate/(R)-2-methylmalate dehydratase small subunit: leuD.
4. D-erythro-3-Methylmalate <=> 2-Oxobutanoate. 2-Oxobutanoate + CO2 + NADH + H+ <=> D-erythro-3-Methylmalate + NAD+ (R00994, EC 1.1.1.85). Catalysed by 3-isopropylmalate dehydrogenase: leuB (H1A11_01780).

Further reactions:
Pyruvate => (S)-2-Acetolactate. (S)-2-Acetolactate + CO2 <=> 2 Pyruvate (R00226, EC 2.2.1.6). Catalysed by acetolactate synthase I/II/III large subunit: ilvB (H1A11_11770); acetolactate synthase I/III small subunit: ilvN (H1A11_11765).

Modules complete in this genome:
Isoleucine biosynthesis, pyruvate => 2-oxobutanoate (M00535)
